Lipoate biosynthesis in Actinoalloteichus hoggarensis DSM 45943

Genome GCF_002234535.1 (Actinomycetota); 2 of 3 orthologous groups present.

- LipA, Lipoate synthase (COG0320; EC 2.8.1.8): AHOG_RS23160 (WP_093943225.1, 333 aa)
- LipB, Lipoate-protein ligase B (COG0321; EC 2.3.1.181): AHOG_RS23145 (WP_093944728.1, 258 aa)
Not found in this genome: LplA (COG0095)
